Organism: Bifidobacterium ramosum. Proteins placed by automatic annotation (unreviewed entries).

Sub-pathway: glycine from L-serine
Step 1 of 1: glycine hydroxymethyltransferase (EC 2.1.2.1). Genes: glyA (DSM100688_0087, A0A6L4X1M9)
  (6R)-5,10-methylene-5,6,7,8-tetrahydrofolate + glycine + H2O = (6S)-5,6,7,8-tetrahydrofolate + L-serine [RHEA:15481]

Pathway: glycine biosynthesis (amino-acid biosynthesis) in Bifidobacterium ramosum.
